Target: Arhgef17
Organism: Rattus norvegicus (translated from human by orthology)
Evidence: text mining, prediction, high-throughput screens or automatic expansion of pathway diagrams; not curated as such by hand
Identifier: A0A0G2JXT9

Text-mined or predicted regulation:
Prkca acts on Arhgef17 [NetworKIN; PMID 17570479]
Transcription factors without a cited paper, each regulates transcription of Arhgef17: A0A0A0MY02, A0A8I6AMA1, A0A8I6GBK7, A6HRJ3, A6HTZ6, A6I0N3, A6K4S7, Bhlhe40, Esr2, Hsf1, Maz, Mbd2, Mxi1, Myc, Rxra, Srebf2, Tcf12, Twist1, Yy1, Zfp1007l1, Zfp273l-ps1, Zhx2, Zkscan1 [ReMap, DoRothEA confidence D]; A0A8I5ZMQ8 [ENCODE-distal, PAZAR, ReMap, DoRothEA confidence B]; A6JIQ4, Ebf1 [ARACNe-GTEx, ReMap, DoRothEA confidence C]; E2f4, Fos, Foxa1, Foxp1, Hnf4a, Runx1, Spi1, Tfap2c [PAZAR, DoRothEA confidence D]; Egr1, Ets1, Prdm14, Zfp263 [PAZAR, ReMap, DoRothEA confidence B]; Ep300 [ENCODE-distal]